Pathway: Purine metabolism - Metapseudomonas otitidis
KEGG pathway poj00230
Organism: Metapseudomonas otitidis (Prokaryotes > Bacteria > other Gammaproteobacteria > Metapseudomonas)
The steps and any description are KEGG's general ones. This genome's genes are matched to them by orthology.
Class: Metabolism > Nucleotide metabolism

De novo purine biosynthesis, PRPP + glutamine => IMP (module M00048, complete in this genome)
Step 1: 5-Phospho-alpha-D-ribose 1-diphosphate + L-Glutamine => 5-Phosphoribosylamine. 5-Phosphoribosylamine + Diphosphate + L-Glutamate <=> L-Glutamine + 5-Phospho-alpha-D-ribose 1-diphosphate + H2O (R01072, EC 2.4.2.14). Catalysed by amidophosphoribosyltransferase: purF (PtoMrB4_38130).
Step 2: 5-Phosphoribosylamine => 5'-Phosphoribosylglycinamide. ATP + 5-Phosphoribosylamine + Glycine <=> ADP + Orthophosphate + 5'-Phosphoribosylglycinamide (R04144, EC 6.3.4.13). Catalysed by phosphoribosylamine---glycine ligase: purD (PtoMrB4_07460).
Step 3: 5'-Phosphoribosylglycinamide => 5'-Phosphoribosyl-N-formylglycinamide. 10-Formyltetrahydrofolate + 5'-Phosphoribosylglycinamide <=> Tetrahydrofolate + 5'-Phosphoribosyl-N-formylglycinamide (R04325, EC 2.1.2.2). Catalysed by phosphoribosylglycinamide formyltransferase 1: purN (PtoMrB4_42830). Alternatively: Formate + ATP + 5'-Phosphoribosylglycinamide <=> ADP + Orthophosphate + 5'-Phosphoribosyl-N-formylglycinamide (R06974, EC 6.3.1.21). Catalysed by phosphoribosylglycinamide formyltransferase 2: purT (PtoMrB4_45120).
Step 4: 5'-Phosphoribosyl-N-formylglycinamide => 2-(Formamido)-N1-(5'-phosphoribosyl)acetamidine. ATP + 5'-Phosphoribosyl-N-formylglycinamide + L-Glutamine + H2O <=> ADP + Orthophosphate + 2-(Formamido)-N1-(5'-phosphoribosyl)acetamidine + L-Glutamate (R04463, EC 6.3.5.3). Catalysed by phosphoribosylformylglycinamidine synthase: purL (PtoMrB4_45190).
Step 5: 2-(Formamido)-N1-(5'-phosphoribosyl)acetamidine => Aminoimidazole ribotide. ATP + 2-(Formamido)-N1-(5'-phosphoribosyl)acetamidine <=> ADP + Orthophosphate + Aminoimidazole ribotide (R04208, EC 6.3.3.1). Catalysed by phosphoribosylformylglycinamidine cyclo-ligase: purM (PtoMrB4_42820).
Step 6: Aminoimidazole ribotide => 5-Carboxyamino-1-(5-phospho-D-ribosyl)imidazole. ATP + Aminoimidazole ribotide + HCO3- <=> ADP + Orthophosphate + 5-Carboxyamino-1-(5-phospho-D-ribosyl)imidazole (R07404, EC 6.3.4.18). Catalysed by 5-(carboxyamino)imidazole ribonucleotide synthase: purK (PtoMrB4_54960).
Step 7: 5-Carboxyamino-1-(5-phospho-D-ribosyl)imidazole <=> 1-(5-Phospho-D-ribosyl)-5-amino-4-imidazolecarboxylate (R07405, EC 5.4.99.18). Catalysed by 5-(carboxyamino)imidazole ribonucleotide mutase: purE (PtoMrB4_54970).
Step 8: 1-(5-Phospho-D-ribosyl)-5-amino-4-imidazolecarboxylate <=> 1-(5'-Phosphoribosyl)-5-amino-4-(N-succinocarboxamide)-imidazole. ATP + 1-(5-Phospho-D-ribosyl)-5-amino-4-imidazolecarboxylate + L-Aspartate <=> ADP + Orthophosphate + 1-(5'-Phosphoribosyl)-5-amino-4-(N-succinocarboxamide)-imidazole (R04591, EC 6.3.2.6). Catalysed by phosphoribosylaminoimidazole-succinocarboxamide synthase: purC (PtoMrB4_42370).
Step 9: 1-(5'-Phosphoribosyl)-5-amino-4-(N-succinocarboxamide)-imidazole <=> 1-(5'-Phosphoribosyl)-5-amino-4-imidazolecarboxamide. 1-(5'-Phosphoribosyl)-5-amino-4-(N-succinocarboxamide)-imidazole <=> Fumarate + 1-(5'-Phosphoribosyl)-5-amino-4-imidazolecarboxamide (R04559, EC 4.3.2.2). Catalysed by adenylosuccinate lyase: purB (PtoMrB4_22770).
Step 10: 1-(5'-Phosphoribosyl)-5-amino-4-imidazolecarboxamide => 1-(5'-Phosphoribosyl)-5-formamido-4-imidazolecarboxamide. 10-Formyltetrahydrofolate + 1-(5'-Phosphoribosyl)-5-amino-4-imidazolecarboxamide <=> Tetrahydrofolate + 1-(5'-Phosphoribosyl)-5-formamido-4-imidazolecarboxamide (R04560, EC 2.1.2.3). Catalysed by phosphoribosylaminoimidazolecarboxamide formyltransferase / IMP cyclohydrolase: purH (PtoMrB4_07470).
Step 11: 1-(5'-Phosphoribosyl)-5-formamido-4-imidazolecarboxamide <=> IMP. IMP + H2O <=> 1-(5'-Phosphoribosyl)-5-formamido-4-imidazolecarboxamide (R01127, EC 3.5.4.10). Catalysed by phosphoribosylaminoimidazolecarboxamide formyltransferase / IMP cyclohydrolase: purH.

Adenine ribonucleotide degradation, AMP => Urate (module M00958, complete in this genome)
Step 1: AMP => IMP. Reaction R00181. No gene is listed for this step.
Step 2: IMP => Inosine. IMP + H2O <=> Inosine + Orthophosphate (R01126, EC 3.1.3.5). Catalysed by 5'-nucleotidase: PtoMrB4_18460; 5'/3'-nucleotidase: surE (PtoMrB4_43330).
Step 3: From the substrate of step 1: AMP => Adenosine. AMP + H2O <=> Adenosine + Orthophosphate (R00183, EC 3.1.3.5). Catalysed by 5'-nucleotidase: PtoMrB4_18460; 5'/3'-nucleotidase: surE.
Step 4: Adenosine => Inosine. Adenosine + H2O <=> Inosine + Ammonia (R01560, EC 3.5.4.4). Catalysed by purine-nucleoside/S-methyl-5'-thioadenosine phosphorylase / adenosine deaminase: PtoMrB4_10960.
Step 5: Inosine <=> Hypoxanthine. Inosine + Orthophosphate <=> Hypoxanthine + alpha-D-Ribose 1-phosphate (R01863, EC 2.4.2.1). Catalysed by purine-nucleoside phosphorylase: deoD2 (PtoMrB4_48210); purine-nucleoside/S-methyl-5'-thioadenosine phosphorylase / adenosine deaminase: PtoMrB4_10960; purine/pyrimidine-nucleoside phosphorylase: PtoMrB4_35500.
Step 6: Hypoxanthine => Xanthine. Hypoxanthine + NAD+ + H2O <=> Xanthine + NADH + H+ (R01768, EC 1.17.1.4). Catalysed by xanthine dehydrogenase small subunit: xdhA (PtoMrB4_19940); xanthine dehydrogenase large subunit: xdhB (PtoMrB4_19930).
Step 7: Xanthine => Urate. Xanthine + NAD+ + H2O <=> Urate + NADH + H+ (R02103, EC 1.17.1.4). Catalysed by xanthine dehydrogenase small subunit: xdhA; xanthine dehydrogenase large subunit: xdhB.

Guanine ribonucleotide biosynthesis, IMP => GDP,GTP (module M00050, complete in this genome)
Step 1: IMP => Xanthosine 5'-phosphate. IMP + NAD+ + H2O <=> Xanthosine 5'-phosphate + NADH + H+ (R01130, EC 1.1.1.205). Catalysed by IMP dehydrogenase: guaB (PtoMrB4_45270).
Step 2: Xanthosine 5'-phosphate => GMP. ATP + Xanthosine 5'-phosphate + Ammonia <=> AMP + Diphosphate + GMP (R01230, EC 6.3.5.2). Catalysed by GMP synthase (glutamine-hydrolysing): PtoMrB4_35090, guaA (PtoMrB4_45260). Alternatively: ATP + Xanthosine 5'-phosphate + L-Glutamine + H2O <=> AMP + Diphosphate + GMP + L-Glutamate (R01231, EC 6.3.5.2). Catalysed by GMP synthase (glutamine-hydrolysing): PtoMrB4_35090, guaA.
Step 3: GMP <=> GDP. ATP + GMP <=> ADP + GDP (R00332, EC 2.7.4.8). Catalysed by guanylate kinase: gmk (PtoMrB4_01530).
Step 4: GDP <=> GTP. ATP + GDP <=> ADP + GTP (R00330, EC 2.7.4.6). Catalysed by nucleoside-diphosphate kinase: ndk (PtoMrB4_45480).

Adenine ribonucleotide biosynthesis, IMP => ADP,ATP (module M00049, complete in this genome)
Step 1: IMP => N6-(1,2-Dicarboxyethyl)-AMP. GTP + IMP + L-Aspartate <=> GDP + Orthophosphate + N6-(1,2-Dicarboxyethyl)-AMP (R01135, EC 6.3.4.4). Catalysed by adenylosuccinate synthase: purA (PtoMrB4_50600).
Step 2: N6-(1,2-Dicarboxyethyl)-AMP => AMP. N6-(1,2-Dicarboxyethyl)-AMP <=> Fumarate + AMP (R01083, EC 4.3.2.2). Catalysed by adenylosuccinate lyase: purB.
Step 3: AMP <=> ADP. ATP + AMP <=> 2 ADP (R00127, EC 2.7.4.3). Catalysed by adenylate kinase: adk (PtoMrB4_13850), PtoMrB4_47790.
Step 4: ADP <=> ATP. ATP + NDP <=> ADP + Nucleoside triphosphate (R00331, EC 2.7.4.6). Catalysed by nucleoside-diphosphate kinase: ndk.

Deoxyribonucleotide biosynthesis, ADP/GDP/CDP/UDP => dATP/dGTP/dCTP/dUTP (module M00053, complete in this genome)
Step 1: ADP => dADP. dADP + Thioredoxin disulfide + H2O <=> Thioredoxin + ADP (R02017, EC 1.17.4.1). Catalysed by ribonucleoside-diphosphate reductase alpha chain: nrdJa (PtoMrB4_00930), nrdA (PtoMrB4_15800); ribonucleoside-diphosphate reductase beta chain: nrdB (PtoMrB4_15790).
Step 2: dADP <=> dATP. ATP + dADP <=> ADP + dATP (R01137, EC 2.7.4.6). Catalysed by nucleoside-diphosphate kinase: ndk.
Step 3: New starting compound: GDP => dGDP. dGDP + Thioredoxin disulfide + H2O <=> GDP + Thioredoxin (R02019, EC 1.17.4.1). Catalysed by ribonucleoside-diphosphate reductase alpha chain: nrdJa, nrdA; ribonucleoside-diphosphate reductase beta chain: nrdB.
Step 4: dGDP <=> dGTP. ATP + dGDP <=> ADP + dGTP (R01857, EC 2.7.4.6). Catalysed by nucleoside-diphosphate kinase: ndk.
Step 5: New starting compound: CDP => dCDP. dCDP + Thioredoxin disulfide + H2O <=> Thioredoxin + CDP (R02024, EC 1.17.4.1). Catalysed by ribonucleoside-diphosphate reductase alpha chain: nrdJa, nrdA; ribonucleoside-diphosphate reductase beta chain: nrdB.
Step 6: dCDP => dCTP. ATP + dCDP <=> ADP + dCTP (R02326, EC 2.7.4.6). Catalysed by nucleoside-diphosphate kinase: ndk.
Step 7: New starting compound: UDP => dUDP. dUDP + Thioredoxin disulfide + H2O <=> Thioredoxin + UDP (R02018, EC 1.17.4.1). Catalysed by ribonucleoside-diphosphate reductase alpha chain: nrdJa, nrdA; ribonucleoside-diphosphate reductase beta chain: nrdB.
Step 8: dUDP => dUTP. ATP + dUDP <=> ADP + dUTP (R02331, EC 2.7.4.6). Catalysed by nucleoside-diphosphate kinase: ndk.

Guanine ribonucleotide degradation, GMP => Urate (module M00959, complete in this genome)
Step 1: GMP => Guanosine. GMP + H2O <=> Guanosine + Orthophosphate (R01227, EC 3.1.3.5). Catalysed by 5'-nucleotidase: PtoMrB4_18460; 5'/3'-nucleotidase: surE.
Step 2: Guanosine <=> Guanine. Guanosine + Orthophosphate <=> Guanine + alpha-D-Ribose 1-phosphate (R02147, EC 2.4.2.1). Catalysed by purine-nucleoside phosphorylase: deoD2; purine-nucleoside/S-methyl-5'-thioadenosine phosphorylase / adenosine deaminase: PtoMrB4_10960; purine/pyrimidine-nucleoside phosphorylase: PtoMrB4_35500.
Step 3: Guanine => Xanthine. Guanine + H2O <=> Xanthine + Ammonia (R01676, EC 3.5.4.3). Catalysed by guanine deaminase: PtoMrB4_19910.
Step 4: Xanthine => Urate. Reaction R02103 (xdhA, xdhB), as in step 7 of module M00958.

Purine degradation, xanthine => urea (module M00546, partly present)
Step 1: Xanthine => Urate. Reaction R02103 (xdhA, xdhB), as in step 7 of module M00958.
Step 2: Urate => 5-Hydroxyisourate. Reaction R02106 or R09514. No gene is listed for this step.
Step 3: 5-Hydroxyisourate => 5-Hydroxy-2-oxo-4-ureido-2,5-dihydro-1H-imidazole-5-carboxylate. 5-Hydroxyisourate + H2O <=> 5-Hydroxy-2-oxo-4-ureido-2,5-dihydro-1H-imidazole-5-carboxylate (R06601, EC 3.5.2.17). Catalysed by 5-hydroxyisourate hydrolase: PtoMrB4_33450, PtoMrB4_35640.
Step 4: 5-Hydroxy-2-oxo-4-ureido-2,5-dihydro-1H-imidazole-5-carboxylate => (S)-Allantoin. 5-Hydroxy-2-oxo-4-ureido-2,5-dihydro-1H-imidazole-5-carboxylate <=> (S)-Allantoin + CO2 (R06604, EC 4.1.1.97). Catalysed by 2-oxo-4-hydroxy-4-carboxy-5-ureidoimidazoline decarboxylase: PtoMrB4_35660.
Step 5: (S)-Allantoin <=> Allantoate. (S)-Allantoin + H2O <=> Allantoate (R02425, EC 3.5.2.5). Catalysed by allantoinase: PtoMrB4_35650.
Step 6: Allantoate <=> Urea. Reaction R02422. No gene is listed for this step.

Further reactions
D-Ribose 5-phosphate => 5-Phospho-alpha-D-ribose 1-diphosphate. ATP + D-Ribose 5-phosphate <=> AMP + 5-Phospho-alpha-D-ribose 1-diphosphate (R01049, EC 2.7.6.1). Catalysed by ribose-phosphate pyrophosphokinase: prs (PtoMrB4_47640).
1-(5'-Phosphoribosyl)-5-amino-4-imidazolecarboxamide <=> 5-Amino-4-imidazolecarboxyamide. 1-(5'-Phosphoribosyl)-5-amino-4-imidazolecarboxamide + Diphosphate <=> 5-Amino-4-imidazolecarboxyamide + 5-Phospho-alpha-D-ribose 1-diphosphate (R04378, EC 2.4.2.7). Catalysed by adenine phosphoribosyltransferase: apt (PtoMrB4_34620).
AMP => Adenine. AMP + H2O <=> Adenine + D-Ribose 5-phosphate (R00182, EC 3.2.2.4). Catalysed by AMP nucleosidase: amn (PtoMrB4_09630); pyrimidine/purine-5'-nucleotide nucleosidase: PtoMrB4_24740.
Adenine => Hypoxanthine. Adenine + H2O <=> Hypoxanthine + Ammonia (R01244, EC 3.5.4.2). Catalysed by adenine deaminase: PtoMrB4_49770.
Hypoxanthine => IMP. IMP + Diphosphate <=> Hypoxanthine + 5-Phospho-alpha-D-ribose 1-diphosphate (R01132, EC 2.4.2.8). Catalysed by hypoxanthine phosphoribosyltransferase: PtoMrB4_47380.
Adenine <=> Deoxyadenosine. Deoxyadenosine + Orthophosphate <=> Adenine + 2-Deoxy-D-ribose 1-phosphate (R02557, EC 2.4.2.1). Catalysed by purine-nucleoside phosphorylase: deoD2.
dAMP <=> dADP. ATP + dAMP <=> ADP + dADP (R01547, EC 2.7.4.3). Catalysed by adenylate kinase: adk, PtoMrB4_47790.
dAMP <=> Deoxyadenosine. dAMP + H2O <=> Deoxyadenosine + Orthophosphate (R02088, EC 3.1.3.5). Catalysed by 5'-nucleotidase: PtoMrB4_18460; 5'/3'-nucleotidase: surE.
Deoxyinosine <=> Hypoxanthine. Deoxyinosine + Orthophosphate <=> Hypoxanthine + 2-Deoxy-D-ribose 1-phosphate (R02748, EC 2.4.2.1). Catalysed by purine-nucleoside phosphorylase: deoD2.
AMP <=> Adenine. AMP + Diphosphate <=> Adenine + 5-Phospho-alpha-D-ribose 1-diphosphate (R00190, EC 2.4.2.7). Catalysed by adenine phosphoribosyltransferase: apt.
Adenosine <=> Adenine. Adenosine + Orthophosphate <=> Adenine + alpha-D-Ribose 1-phosphate (R01561, EC 2.4.2.1). Catalysed by purine-nucleoside phosphorylase: deoD2; purine-nucleoside/S-methyl-5'-thioadenosine phosphorylase / adenosine deaminase: PtoMrB4_10960; purine/pyrimidine-nucleoside phosphorylase: PtoMrB4_35500.
Xanthine => Xanthosine 5'-phosphate. Xanthosine 5'-phosphate + Diphosphate <=> Xanthine + 5-Phospho-alpha-D-ribose 1-diphosphate (R02142, EC 2.4.2.22, 2.4.2.8). Catalysed by hypoxanthine phosphoribosyltransferase: PtoMrB4_47380; xanthine phosphoribosyltransferase: xpt (PtoMrB4_01800).
Xanthosine 5'-phosphate => Xanthosine. Xanthosine 5'-phosphate + H2O <=> Xanthosine + Orthophosphate (R02719, EC 3.1.3.5). Catalysed by 5'-nucleotidase: PtoMrB4_18460; 5'/3'-nucleotidase: surE.
Xanthosine <=> Xanthine. Xanthosine + Orthophosphate <=> Xanthine + alpha-D-Ribose 1-phosphate (R02297, EC 2.4.2.1). Catalysed by purine-nucleoside phosphorylase: deoD2; purine/pyrimidine-nucleoside phosphorylase: PtoMrB4_35500.
(S)-Ureidoglycine => (S)-Ureidoglycolate. (S)-Ureidoglycine + H2O <=> (S)-Ureidoglycolate + Ammonia (R05554, EC 3.5.3.26). Catalysed by (S)-ureidoglycine aminohydrolase: PtoMrB4_15680.
(S)-Ureidoglycolate <=> Urea + Glyoxylate. (S)-Ureidoglycolate <=> Glyoxylate + Urea (R00776, EC 4.3.2.3). Catalysed by ureidoglycolate lyase: allA (PtoMrB4_35670).
Urea => HCO3- + Ammonia. Urea + 2 H2O <=> HCO3- + 2 Ammonia (R13420, EC 3.5.1.5). Catalysed by urease subunit alpha: ureC2 (PtoMrB4_07330); urease subunit beta: ureB (PtoMrB4_07340); urease subunit gamma: ureA (PtoMrB4_07370).
Carbamoyl phosphate => HCO3- + Ammonia. ATP + Ammonia + HCO3- <=> ADP + Carbamoyl phosphate + H2O (R00150, EC 2.7.2.2). Catalysed by carbamate kinase: arcC (PtoMrB4_53290).
P1,P4-Bis(5'-adenosyl)tetraphosphate => ADP. P1,P4-Bis(5'-adenosyl)tetraphosphate + H2O <=> 2 ADP (R00125, EC 3.6.1.41). Catalysed by bis(5'-nucleosyl)-tetraphosphatase (symmetrical): apaH (PtoMrB4_06040).
ATP => AMP. ATP + H2O <=> AMP + Diphosphate (R00087, EC 3.6.1.9). Catalysed by nucleoside triphosphate diphosphatase: PtoMrB4_42870.
ATP => 3',5'-Cyclic AMP. ATP <=> 3',5'-Cyclic AMP + Diphosphate (R00089, EC 4.6.1.1). Catalysed by adenylate cyclase: cyaB (PtoMrB4_38950); adenylate cyclase, class 1: cyaA (PtoMrB4_02020).
3',5'-Cyclic AMP => AMP. 3',5'-Cyclic AMP + H2O <=> AMP (R00191, EC 3.1.4.53). Catalysed by 3',5'-cyclic-AMP phosphodiesterase: cpdA (PtoMrB4_50920).
Guanine => GMP. GMP + Diphosphate <=> Guanine + 5-Phospho-alpha-D-ribose 1-diphosphate (R01229, EC 2.4.2.22, 2.4.2.8). Catalysed by hypoxanthine phosphoribosyltransferase: PtoMrB4_47380; xanthine phosphoribosyltransferase: xpt.
dGTP => dGMP. dGTP + H2O <=> dGMP + Diphosphate (R01855, EC 3.6.1.-). Catalysed by XTP/dITP diphosphohydrolase: PtoMrB4_03710.
dGMP <=> Deoxyguanosine. dGMP + H2O <=> Deoxyguanosine + Orthophosphate (R01968, EC 3.1.3.5). Catalysed by 5'-nucleotidase: PtoMrB4_18460; 5'/3'-nucleotidase: surE.
dGMP <=> dGDP. ATP + dGMP <=> ADP + dGDP (R02090, EC 2.7.4.8). Catalysed by guanylate kinase: gmk.
N6-Succino-2-amino-2'-deoxyadenylate => dZMP. N6-Succino-2-amino-2'-deoxyadenylate <=> dZMP + Fumarate (R12851, EC 4.3.2.2). Catalysed by adenylosuccinate lyase: purB.
dZMP => dZDP. dZMP + ATP <=> dZDP + ADP (R12852, EC 2.7.4.8). Catalysed by guanylate kinase: gmk.
dZDP => dZTP. dZDP + ATP <=> dZTP + ADP (R12853, EC 2.7.4.6). Catalysed by nucleoside-diphosphate kinase: ndk.
Deoxyguanosine <=> Guanine. Deoxyguanosine + Orthophosphate <=> Guanine + 2-Deoxy-D-ribose 1-phosphate (R01969, EC 2.4.2.1). Catalysed by purine-nucleoside phosphorylase: deoD2.
dGTP => Deoxyguanosine. dGTP + H2O <=> Deoxyguanosine + Triphosphate (R01856, EC 3.1.5.1). Catalysed by dGTPase: dgt2 (PtoMrB4_16600).
GTP => GMP. GTP + H2O <=> GMP + Diphosphate (R00426, EC 3.6.1.9). Catalysed by nucleoside triphosphate diphosphatase: PtoMrB4_42870.
GTP => Guanosine 3'-diphosphate 5'-triphosphate. ATP + GTP <=> AMP + Guanosine 3'-diphosphate 5'-triphosphate (R00429, EC 2.7.6.5). Catalysed by GTP pyrophosphokinase: relA (PtoMrB4_42880); GTP diphosphokinase / guanosine-3',5'-bis(diphosphate) 3'-diphosphatase: spoT (PtoMrB4_01510).
Guanosine 3'-diphosphate 5'-triphosphate <=> Guanosine 3',5'-bis(diphosphate). Guanosine 3'-diphosphate 5'-triphosphate + H2O <=> Guanosine 3',5'-bis(diphosphate) + Orthophosphate (R03409, EC 3.6.1.11, 3.6.1.40). Catalysed by exopolyphosphatase / guanosine-5'-triphosphate,3'-diphosphate pyrophosphatase: ppx (PtoMrB4_02360).
Guanosine 3',5'-bis(diphosphate) <=> GDP. Guanosine 3',5'-bis(diphosphate) + H2O <=> GDP + Diphosphate (R00336, EC 3.1.7.2). Catalysed by GTP diphosphokinase / guanosine-3',5'-bis(diphosphate) 3'-diphosphatase: spoT.
GTP => 3',5'-Cyclic GMP. GTP <=> 3',5'-Cyclic GMP + Diphosphate (R00434, EC 4.6.1.1). Catalysed by adenylate cyclase: cyaB; adenylate cyclase, class 1: cyaA.
IDP <=> ITP. ATP + IDP <=> ADP + ITP (R00722, EC 2.7.4.6). Catalysed by nucleoside-diphosphate kinase: ndk.
ITP => IMP. ITP + H2O <=> IMP + Diphosphate (R00720, EC 3.6.1.66). Catalysed by XTP/dITP diphosphohydrolase: PtoMrB4_03710; nucleoside triphosphate diphosphatase: PtoMrB4_42870.
ADP-ribose => D-Ribose 5-phosphate. ADP-ribose + H2O <=> AMP + D-Ribose 5-phosphate (R01054, EC 3.6.1.13, 3.6.1.-). Catalysed by ADP-ribose diphosphatase: aspP (PtoMrB4_50940).
alpha-D-Ribose 1-phosphate <=> D-Ribose 5-phosphate (R01057, EC 5.4.2.2). Catalysed by phosphomannomutase / phosphoglucomutase: PtoMrB4_01620.
XTP => Xanthosine 5'-phosphate. XTP + H2O <=> Xanthosine 5'-phosphate + Diphosphate (R02720, EC 3.6.1.66). Catalysed by XTP/dITP diphosphohydrolase: PtoMrB4_03710.
dIDP <=> dITP. ATP + dIDP <=> ADP + dITP (R03530, EC 2.7.4.6). Catalysed by nucleoside-diphosphate kinase: ndk.
dITP => 2'-Deoxyinosine 5'-phosphate. dITP + H2O <=> 2'-Deoxyinosine 5'-phosphate + Diphosphate (R03531, EC 3.6.1.66). Catalysed by XTP/dITP diphosphohydrolase: PtoMrB4_03710.
3'-AMP => Adenosine. 3'-AMP + H2O <=> Adenosine + Orthophosphate (R01562, EC 3.1.3.6). Catalysed by 5'/3'-nucleotidase: surE.
Guanosine 3'-phosphate => Guanosine. Guanosine 3'-phosphate + H2O <=> Guanosine + Orthophosphate (R02148, EC 3.1.3.6). Catalysed by 5'/3'-nucleotidase: surE.
Sulfate => Adenylyl sulfate. ATP + Sulfate <=> Diphosphate + Adenylyl sulfate (R00529, EC 2.7.7.4). Catalysed by bifunctional enzyme CysN/CysC: cysNC (PtoMrB4_12150); sulfate adenylyltransferase subunit 2: cysD (PtoMrB4_12140); sulfate adenylyltransferase: PtoMrB4_15750.
Adenylyl sulfate => 3'-Phosphoadenylyl sulfate. ATP + Adenylyl sulfate <=> ADP + 3'-Phosphoadenylyl sulfate (R00509, EC 2.7.1.25). Catalysed by adenylylsulfate kinase: PtoMrB4_08170; bifunctional enzyme CysN/CysC: cysNC.

Modules complete in this genome
De novo purine biosynthesis, PRPP + glutamine => IMP (M00048)
Adenine ribonucleotide biosynthesis, IMP => ADP,ATP (M00049)
Guanine ribonucleotide biosynthesis, IMP => GDP,GTP (M00050)
Deoxyribonucleotide biosynthesis, ADP/GDP/CDP/UDP => dATP/dGTP/dCTP/dUTP (M00053)
PRPP biosynthesis, ribose-5P => PRPP (M00005)
Guanine ribonucleotide degradation, GMP => Urate (M00959)
Adenine ribonucleotide degradation, AMP => Urate (M00958)
